Riboflavin metabolism - Agromyces intestinalis
KEGG pathway ail00740
Organism: Agromyces intestinalis (Prokaryotes > Bacteria > Actinomycetota > Agromyces)
Genes are placed on KEGG's reference pathway by orthology. The organism may not use every step.
Only part of this genome's gene assignments is listed here.
Class: Metabolism > Metabolism of cofactors and vitamins

Riboflavin biosynthesis, plants and bacteria, GTP => riboflavin/FMN/FAD (module M00125, complete in this genome):
1. GTP => 2,5-Diamino-6-(5-phospho-D-ribosylamino)pyrimidin-4(3H)-one. GTP + 4 H2O <=> Formate + 2,5-Diamino-6-(5-phospho-D-ribosylamino)pyrimidin-4(3H)-one + 2 Orthophosphate (R00425, EC 3.5.4.25). Catalysed by 3,4-dihydroxy 2-butanone 4-phosphate synthase / GTP cyclohydrolase II: ribA (FLP10_03635).
2. 2,5-Diamino-6-(5-phospho-D-ribosylamino)pyrimidin-4(3H)-one => 5-Amino-6-(5'-phosphoribosylamino)uracil. 2,5-Diamino-6-(5-phospho-D-ribosylamino)pyrimidin-4(3H)-one + H2O <=> 5-Amino-6-(5'-phosphoribosylamino)uracil + Ammonia (R03459, EC 3.5.4.26). Catalysed by diaminohydroxyphosphoribosylaminopyrimidine deaminase / 5-amino-6-(5-phosphoribosylamino)uracil reductase: ribD (FLP10_03625).
3. 5-Amino-6-(5'-phosphoribosylamino)uracil => 5-Amino-6-(5'-phospho-D-ribitylamino)uracil. 5-Amino-6-(5'-phospho-D-ribitylamino)uracil + NADP+ <=> 5-Amino-6-(5'-phosphoribosylamino)uracil + NADPH + H+ (R03458, EC 1.1.1.193). Catalysed by diaminohydroxyphosphoribosylaminopyrimidine deaminase / 5-amino-6-(5-phosphoribosylamino)uracil reductase: ribD.
4. 5-Amino-6-(5'-phospho-D-ribitylamino)uracil => 5-Amino-6-(1-D-ribitylamino)uracil. Reaction R07280.
5. New starting compound: D-Ribulose 5-phosphate => L-3,4-Dihydroxybutan-2-one 4-phosphate. D-Ribulose 5-phosphate <=> L-3,4-Dihydroxybutan-2-one 4-phosphate + Formate (R07281, EC 4.1.99.12). Catalysed by 3,4-dihydroxy 2-butanone 4-phosphate synthase / GTP cyclohydrolase II: ribA.
6. 5-Amino-6-(1-D-ribitylamino)uracil + L-3,4-Dihydroxybutan-2-one 4-phosphate => 6,7-Dimethyl-8-(D-ribityl)lumazine. Reaction R04457.
7. 6,7-Dimethyl-8-(D-ribityl)lumazine => Riboflavin. Reaction R00066.
8. Riboflavin => FMN. ATP + Riboflavin <=> ADP + FMN (R00549, EC 2.7.1.26). Catalysed by riboflavin kinase / FMN adenylyltransferase: FLP10_02355.
9. FMN => FAD. ATP + FMN <=> Diphosphate + FAD (R00161, EC 2.7.7.2). Catalysed by riboflavin kinase / FMN adenylyltransferase: FLP10_02355.

Further reactions:
  Prenol => Dimethylallyl phosphate. Prenol + ATP <=> Dimethylallyl phosphate + ADP (R12897, EC 2.7.1.-). Catalysed by hydroxyethylthiazole kinase: thiM (FLP10_11150).

Modules complete in this genome:
  Riboflavin biosynthesis, plants and bacteria, GTP => riboflavin/FMN/FAD (M00125)
